# ErbB signaling pathway - Enoplosus armatus (old wife)
KEGG pathway earm04012
Organism: Enoplosus armatus (old wife) (Eukaryotes > Animals > Fishes > other Teleostei)
Projected from a reference pathway through KEGG orthologs, so not all of it need apply to this organism.
Only part of this genome's gene assignments is listed here.
Class: Environmental Information Processing > Signal transduction

[Interactions and regulation (reference wiring, genes placed by orthology)]
egf activates egfra/139304162 [EGFR].
egfra/139304162 [EGFR] activates plcg1/plcg2/139287318 [PLCG1], 139302900 [STAT5B], crk/crkl/139295628 [CRK] and shc1 group (shc1, shc2, shc3, 139286954 [SHC4]) by phosphorylation.
egfra/139304162 [EGFR] activates src/139282827 [SRC] and grb2b.
plcg1/plcg2/139287318 [PLCG1] is linked to camk2b1 group (camk2b1, camk2g2, camk2d2, camk2a, camk2b2, 139303165 [CAMK2], 139305706 [CAMK2]) via D-myo-Inositol 1,4,5-trisphosphate.
plcg1/plcg2/139287318 [PLCG1] is linked to prkcaa/prkcab/prkcg via Diacylglycerol.
src/139282827 [SRC] activates ptk2aa/139289703 [PTK2] by phosphorylation.
crk/crkl/139295628 [CRK] activates abl1/abl2.
shc1 group activates grb2b.
grb2b activates sos2/139292327 [SOS].
sos2/139292327 [SOS] activates kras/139287190 [HRAS]/139300551 [KRAS].
kras/139287190 [HRAS]/139300551 [KRAS] activates braf/raf1a/araf.
braf/raf1a/araf activates map2k1/map2k2a/map2k2b by phosphorylation.
map2k1/map2k2a/map2k2b activates mapk1/mapk3 by phosphorylation.
mapk1/mapk3 activates myca/139296513 [MYC] and elk1 by phosphorylation.
grb2b activates gab1/139306040 [GAB1].
gab1/139306040 [GAB1] activates pik3cb group (pik3cb, pik3ca, pik3cd, pik3r3b, pik3r2, pik3r1, 139296631 [PIK3CA_B_D], 139305588 [PIK3CA_B_D], 139283885 [PIK3R1_2_3], 139287461 [PIK3R1_2_3], 139296113 [PIK3R1_2_3]).
pik3cb group is linked to akt2 group (akt2, akt3b, akt3a, akt1, 139295715 [AKT]) via Phosphatidylinositol-3,4,5-trisphosphate.
akt2 group activates mtor by phosphorylation.
akt2 group inhibits badb, gsk3ba, cdkn1bb/139305141 [CDKN1B] and cdkn1a/cdkn1d by phosphorylation.
mtor activates rps6kb1b/rps6kb1a/139291092 [RPS6KB] by phosphorylation.
egfra/139304162 [EGFR] activates plcg1/plcg2/139287318 [PLCG1], cbl/139295180 [CBL], 139302900 [STAT5B] and crk/crkl/139295628 [CRK] by phosphorylation.
egfra/139304162 [EGFR] activates src/139282827 [SRC] and grb2b.
hbegfa activates egfra/139304162 [EGFR].
139284759 [EREG] activates egfra/139304162 [EGFR].
erbb2 activates shc1 group by phosphorylation.
erbb2 activates grb2b.
pak2b group (pak2b, pak5, pak6b, 139297208 [PAK2], 139294783 [PAK3], 139297692 [PAK6]) acts indirectly on map2k4a/map2k4b/map2k7.
map2k4a/map2k4b/map2k7 activates mapk9 group (mapk9, mapk8a, mapk10, mapk8b) by phosphorylation.
mapk9 group activates jun/june/139296508 [JUN] and elk1 by phosphorylation.
nrg2b/nrg2a activates erbb3a/erbb3b.
erbb3a/erbb3b activates pik3cb group.
The complex of erbb3a/erbb3b + erbb2 activates shc1 group by phosphorylation.
The complex of erbb3a/erbb3b + erbb2 activates grb2b.
erbb2 activates shc1 group by phosphorylation.
erbb2 activates grb2b and pik3cb group.

[Genes]
pik3cb (139285900): phosphatidylinositol-4,5-bisphosphate 3-kinase catalytic subunit alpha/beta/delta [K00922; EC 2.7.1.153]
pik3ca (139287315): phosphatidylinositol-4,5-bisphosphate 3-kinase catalytic subunit alpha/beta/delta [K00922; EC 2.7.1.153]
pik3cd (139288437): phosphatidylinositol-4,5-bisphosphate 3-kinase catalytic subunit alpha/beta/delta [K00922; EC 2.7.1.153]
139296631: phosphatidylinositol-4,5-bisphosphate 3-kinase catalytic subunit alpha/beta/delta [K00922; EC 2.7.1.153]
139305588: phosphatidylinositol-4,5-bisphosphate 3-kinase catalytic subunit alpha/beta/delta [K00922; EC 2.7.1.153]
139287318: phosphatidylinositol phospholipase C, gamma-1 [K01116; EC 3.1.4.11]
plcg1 (139288627): phosphatidylinositol phospholipase C, gamma-1 [K01116; EC 3.1.4.11]
badb (139305947): Bcl-2-antagonist of cell death [K02158]
139283885: phosphoinositide-3-kinase regulatory subunit alpha/beta/delta [K02649]
pik3r3b (139287330): phosphoinositide-3-kinase regulatory subunit alpha/beta/delta [K02649]
139287461: phosphoinositide-3-kinase regulatory subunit alpha/beta/delta [K02649]
pik3r2 (139295979): phosphoinositide-3-kinase regulatory subunit alpha/beta/delta [K02649]
139296113: phosphoinositide-3-kinase regulatory subunit alpha/beta/delta [K02649]
pik3r1 (139300889): phosphoinositide-3-kinase regulatory subunit alpha/beta/delta [K02649]
prkcaa (139294999): classical protein kinase C alpha type [K02677; EC 2.7.11.13]
prkcab (139300250): classical protein kinase C alpha type [K02677; EC 2.7.11.13]
139287190: GTPase HRas [K02833]
gsk3ba (139292028): glycogen synthase kinase 3 beta [K03083; EC 2.7.11.26]
139292327: son of sevenless [K03099]
sos2 (139297450): son of sevenless [K03099]
egf (139291464): epidermal growth factor [K04357]
egfra (139296612): epidermal growth factor receptor [K04361; EC 2.7.10.1]
139304162: epidermal growth factor receptor [K04361; EC 2.7.10.1]
grb2b (139300198): growth factor receptor-bound protein 2 [K04364]
braf (139305339): B-Raf proto-oncogene serine/threonine-protein kinase [K04365; EC 2.7.11.1]
raf1a (139288483): RAF proto-oncogene serine/threonine-protein kinase [K04366; EC 2.7.11.1]
map2k1 (139286398): mitogen-activated protein kinase kinase 1 [K04368; EC 2.7.12.2]
map2k2a (139287301): mitogen-activated protein kinase kinase 2 [K04369; EC 2.7.12.2]
map2k2b (139296095): mitogen-activated protein kinase kinase 2 [K04369; EC 2.7.12.2]
mapk1 (139284500): mitogen-activated protein kinase 1/3 [K04371; EC 2.7.11.24]
mapk3 (139300817): mitogen-activated protein kinase 1/3 [K04371; EC 2.7.11.24]
elk1 (139289387): ETS domain-containing protein Elk-1 [K04375]
139296513: Myc proto-oncogene protein [K04377]
myca (139304281): Myc proto-oncogene protein [K04377]
pak2b (139287243): p21-activated kinase 2 [K04410; EC 2.7.11.1]
139297208: p21-activated kinase 2 [K04410; EC 2.7.11.1]
map2k4a (139300816): mitogen-activated protein kinase kinase 4 [K04430; EC 2.7.12.2]
map2k4b (139302908): mitogen-activated protein kinase kinase 4 [K04430; EC 2.7.12.2]
map2k7 (139294678): mitogen-activated protein kinase kinase 7 [K04431; EC 2.7.12.2]
crk (139285634): C-crk adapter molecule crk [K04438]
139295628: C-crk adapter molecule crk [K04438]
crkl (139301136): C-crk adapter molecule crk [K04438]
mapk9 (139291064): mitogen-activated protein kinase 8/9/10 (c-Jun N-terminal kinase) [K04440; EC 2.7.11.24]
mapk8a (139294113): mitogen-activated protein kinase 8/9/10 (c-Jun N-terminal kinase) [K04440; EC 2.7.11.24]
mapk10 (139301007): mitogen-activated protein kinase 8/9/10 (c-Jun N-terminal kinase) [K04440; EC 2.7.11.24]
mapk8b (139303017): mitogen-activated protein kinase 8/9/10 (c-Jun N-terminal kinase) [K04440; EC 2.7.11.24]
jun (139287501): transcription factor AP-1 [K04448]
139296508: transcription factor AP-1 [K04448]
june (139301488): transcription factor AP-1 [K04448]
akt2 (139285647): RAC serine/threonine-protein kinase [K04456; EC 2.7.11.1]
akt3b (139290250): RAC serine/threonine-protein kinase [K04456; EC 2.7.11.1]
akt3a (139294334): RAC serine/threonine-protein kinase [K04456; EC 2.7.11.1]
139295715: RAC serine/threonine-protein kinase [K04456; EC 2.7.11.1]
akt1 (139297832): RAC serine/threonine-protein kinase [K04456; EC 2.7.11.1]
camk2b1 (139283592): calcium/calmodulin-dependent protein kinase (CaM kinase) II [K04515; EC 2.7.11.17]
camk2g2 (139294006): calcium/calmodulin-dependent protein kinase (CaM kinase) II [K04515; EC 2.7.11.17]
camk2d2 (139294934): calcium/calmodulin-dependent protein kinase (CaM kinase) II [K04515; EC 2.7.11.17]
camk2a (139294952): calcium/calmodulin-dependent protein kinase (CaM kinase) II [K04515; EC 2.7.11.17]
camk2b2 (139300883): calcium/calmodulin-dependent protein kinase (CaM kinase) II [K04515; EC 2.7.11.17]
139303165: calcium/calmodulin-dependent protein kinase (CaM kinase) II [K04515; EC 2.7.11.17]
139305706: calcium/calmodulin-dependent protein kinase (CaM kinase) II [K04515; EC 2.7.11.17]
rps6kb1b (139284941): ribosomal protein S6 kinase beta [K04688; EC 2.7.11.1]
139291092: ribosomal protein S6 kinase beta [K04688; EC 2.7.11.1]
rps6kb1a (139294863): ribosomal protein S6 kinase beta [K04688; EC 2.7.11.1]
cbl (139285160): E3 ubiquitin-protein ligase CBL [K04707; EC 2.3.2.27]
139295180: E3 ubiquitin-protein ligase CBL [K04707; EC 2.3.2.27]
erbb2 (139303768): receptor tyrosine-protein kinase erbB-2 [K05083; EC 2.7.10.1]
erbb3a (139283440): receptor tyrosine-protein kinase erbB-3 [K05084; EC 2.7.10.1]
erbb3b (139289282): receptor tyrosine-protein kinase erbB-3 [K05084; EC 2.7.10.1]
nrg2b (139291353): neuregulin 2 [K05456]
nrg2a (139294949): neuregulin 2 [K05456]
139294518: neuregulin 3 [K05457]
nrg3b (139303766): neuregulin 3 [K05457]
139282827: tyrosine-protein kinase Src [K05704; EC 2.7.10.2]
src (139289288): tyrosine-protein kinase Src [K05704; EC 2.7.10.2]
139289703: focal adhesion kinase 1 [K05725; EC 2.7.10.2]
ptk2aa (139298549): focal adhesion kinase 1 [K05725; EC 2.7.10.2]
139294783: p21-activated kinase 3 [K05733; EC 2.7.11.1]
139297692: p21-activated kinase 6 [K05735; EC 2.7.11.1]
pak6b (139302069): p21-activated kinase 6 [K05735; EC 2.7.11.1]
pak5 (139301991): p21-activated kinase 5 [K05736; EC 2.7.11.1]
plcg2 (139286120): phosphatidylinositol phospholipase C, gamma-2 [K05859; EC 3.1.4.11]
shc1 (139289962): SHC-transforming protein 1 [K06279]
abl1 (139300934): abelson tyrosine-protein kinase 1 [K06619; EC 2.7.10.2]
cdkn1bb (139286674): cyclin-dependent kinase inhibitor 1B [K06624]
139305141: cyclin-dependent kinase inhibitor 1B [K06624]
cdkn1a (139283378): cyclin-dependent kinase inhibitor 1A [K06625]
cdkn1d (139305276): cyclin-dependent kinase inhibitor 1A [K06625]
mtor (139289432): serine/threonine-protein kinase mTOR [K07203; EC 2.7.11.1]
kras (139287090): GTPase KRas [K07827]
139300551: GTPase KRas [K07827]
hbegfa (139291537): heparin-binding EGF-like growth factor [K08523]
araf (139283835): A-Raf proto-oncogene serine/threonine-protein kinase [K08845; EC 2.7.11.1]
abl2 (139287497): abelson tyrosine-protein kinase 2 [K08887; EC 2.7.10.2]
gab1 (139295411): GRB2-associated-binding protein 1 [K09593]
139306040: GRB2-associated-binding protein 1 [K09593]
139284759: epiregulin [K09784]
139302900: signal transducer and activator of transcription 5B-like [K11224]
shc2 (139287473): SHC-transforming protein 2 [K17447]
shc3 (139301332): SHC-transforming protein 3 [K17448]
139286954: SHC-transforming protein 4 [K17449]
prkcg (139290770): classical protein kinase C gamma type [K19663; EC 2.7.11.13]
